Glycine biosynthesis in Rosistilla oblonga

Class: Amino-acid biosynthesis. Proteins placed by automatic annotation (unreviewed entries).

Sub-pathway: glycine from L-serine
Step 1 of 1: glycine hydroxymethyltransferase (EC 2.1.2.1). Genes: glyA (Mal33_22980, A0A518IT98)
  (6R)-5,10-methylene-5,6,7,8-tetrahydrofolate + glycine + H2O = (6S)-5,6,7,8-tetrahydrofolate + L-serine [RHEA:15481]
